Phytohormone action > auxin > transport > polar auxin transport
Solanum tuberosum, MapMan bin assignment (PLAZA 5.0)

Identifier: 11.2.4.1
Parent bin: Phytohormone action > auxin > transport
Child terms with annotated genes: Phytohormone action > auxin > transport > polar auxin transport > auxin transporter (PIN) (12); Phytohormone action > auxin > transport > polar auxin transport > regulatory kinase (PINOID) (1); Phytohormone action > auxin > transport > polar auxin transport > regulatory protein (BIG) (1)

Phytohormone action > auxin > transport > polar auxin transport > auxin transporter (PIN) (12):
LOC102591513, LOC102585800, PGSC0003DMG400006744, PGSC0003DMG400030755, LOC102579163, LOC102596833, PGSC0003DMG400001412, LOC102583064, PGSC0003DMG400010532, LOC102604622, LOC102583370, LOC102588079

Phytohormone action > auxin > transport > polar auxin transport > regulatory kinase (PINOID) (1):
LOC102598471

Phytohormone action > auxin > transport > polar auxin transport > regulatory protein (BIG) (1):
PGSC0003DMG401001381
